Arginine and proline metabolism - Mesorhizobium huakuii
KEGG pathway mhua00330
Organism: Mesorhizobium huakuii (Prokaryotes > Bacteria > Alphaproteobacteria > Mesorhizobium)
Derived from the reference map by orthology, which does not show that the pathway is active here.
Class: Metabolism > Amino acid metabolism

## Proline biosynthesis, glutamate => proline (module M00015, complete in this genome)
Step 1: L-Glutamate => L-Glutamyl 5-phosphate. ATP + L-Glutamate <=> ADP + L-Glutamyl 5-phosphate (R00239, EC 2.7.2.11). Catalysed by glutamate 5-kinase: MCHK_5317.
Step 2: L-Glutamyl 5-phosphate => L-Glutamate 5-semialdehyde. L-Glutamate 5-semialdehyde + Orthophosphate + NADP+ <=> L-Glutamyl 5-phosphate + NADPH + H+ (R03313, EC 1.2.1.41). Catalysed by glutamate-5-semialdehyde dehydrogenase: MCHK_5316.
Step 3: L-Glutamate 5-semialdehyde <=> (S)-1-Pyrroline-5-carboxylate. L-Glutamate 5-semialdehyde <=> (S)-1-Pyrroline-5-carboxylate + H2O (R03314). Non-enzymatic.
Step 4: (S)-1-Pyrroline-5-carboxylate <=> L-Proline. L-Proline + NADP+ <=> (S)-1-Pyrroline-5-carboxylate + NADPH + H+ (R01251, EC 1.5.1.2). Catalysed by pyrroline-5-carboxylate reductase: MCHK_0186.

## Polyamine biosynthesis, arginine => ornithine => putrescine (module M00134, complete in this genome)
Step 1: L-Arginine => L-Ornithine. L-Arginine + H2O <=> L-Ornithine + Urea (R00551, EC 3.5.3.1). Catalysed by arginase: rocF (MCHK_0401), MCHK_6083.
Step 2: L-Ornithine => Putrescine. L-Ornithine <=> Putrescine + CO2 (R00670, EC 4.1.1.17). Catalysed by ornithine decarboxylase: MCHK_3203, MCHK_4499.

## GABA biosynthesis, eukaryotes, putrescine => GABA (module M00135, complete in this genome)
Step 1: Putrescine => N-Acetylputrescine. Reaction R01156. No gene is listed for this step.
Step 2: N-Acetylputrescine => N4-Acetylaminobutanal. N-Acetylputrescine + H2O + Oxygen <=> N4-Acetylaminobutanal + Ammonia + Hydrogen peroxide (R04025, EC 1.4.3.4). Catalysed by monoamine oxidase: MCHK_5043.
Step 3: N4-Acetylaminobutanal => 4-Acetamidobutanoate. N4-Acetylaminobutanal + NAD+ + H2O <=> 4-Acetamidobutanoate + NADH + H+ (R05050, EC 1.2.1.3). Catalysed by aldehyde dehydrogenase (NAD+): MCHK_0267, MCHK_3713, MCHK_3823, MCHK_5849.
Step 4: 4-Acetamidobutanoate => 4-Aminobutanoate. Reaction R01987. No gene is listed for this step.

## Proline degradation, proline => glutamate (module M00970, complete in this genome)
Step 1: L-Proline => (S)-1-Pyrroline-5-carboxylate. L-Proline + Quinone <=> (S)-1-Pyrroline-5-carboxylate + Hydroquinone (R01253, EC 1.5.5.2). Catalysed by RHH-type transcriptional regulator, proline utilization regulon repressor / proline dehydrogenase / delta 1-pyrroline-5-carboxylate dehydrogenase: putA (MCHK_2812).
Step 2: (S)-1-Pyrroline-5-carboxylate <=> L-Glutamate 5-semialdehyde. L-Glutamate 5-semialdehyde <=> (S)-1-Pyrroline-5-carboxylate + H2O (R03314). Non-enzymatic.
Step 3: L-Glutamate 5-semialdehyde => L-Glutamate. L-Glutamate 5-semialdehyde + NADP+ + H2O <=> L-Glutamate + NADPH + H+ (R13148, EC 1.2.1.88). Catalysed by RHH-type transcriptional regulator, proline utilization regulon repressor / proline dehydrogenase / delta 1-pyrroline-5-carboxylate dehydrogenase: putA.

## Further reactions
Agmatine => Putrescine. Agmatine + H2O <=> Putrescine + Urea (R01157, EC 3.5.3.11). Catalysed by agmatinase: speB (MCHK_1771), MCHK_2192, MCHK_5132.
gamma-L-Glutamylputrescine => gamma-Glutamyl-gamma-aminobutyraldehyde. gamma-L-Glutamylputrescine + H2O + Oxygen <=> gamma-Glutamyl-gamma-aminobutyraldehyde + Ammonia + Hydrogen peroxide (R07415, EC 1.4.3.-). Catalysed by gamma-glutamylputrescine oxidase: MCHK_0203, MCHK_5422.
(S)-1-Pyrroline-5-carboxylate <=> L-Proline. L-Proline + NAD+ <=> (S)-1-Pyrroline-5-carboxylate + NADH + H+ (R01248, EC 1.5.1.2). Catalysed by pyrroline-5-carboxylate reductase: MCHK_0186.
4-Guanidinobutanamide => 4-Guanidinobutanoate. 4-Guanidinobutanamide + H2O <=> 4-Guanidinobutanoate + Ammonia (R03180, EC 3.5.1.4). Catalysed by amidase: MCHK_3816, MCHK_4500, MCHK_4691, MCHK_5617, MCHK_5906, MCHK_6385.
L-Arginine => 5-Guanidino-2-oxopentanoate. L-Arginine + Pyruvate <=> 5-Guanidino-2-oxopentanoate + L-Alanine (R08197, EC 2.6.1.84). Catalysed by arginine:pyruvate transaminase: MCHK_2912.
4-Aminobutyraldehyde => 4-Aminobutanoate. 4-Aminobutyraldehyde + NADP+ + H2O <=> 4-Aminobutanoate + NADPH + H+ (R01986, EC 1.2.1.3). Catalysed by aldehyde dehydrogenase (NAD+): MCHK_0267, MCHK_3713, MCHK_3823, MCHK_5849.
4-Aminobutyraldehyde => 4-Aminobutanoate. 4-Aminobutyraldehyde + NAD+ + H2O <=> 4-Aminobutanoate + NADH + H+ (R02549, EC 1.2.1.19, 1.2.1.3). Catalysed by aldehyde dehydrogenase (NAD+): MCHK_0267, MCHK_3713, MCHK_3823, MCHK_5849; aminobutyraldehyde dehydrogenase: MCHK_6417.
Putrescine => N-Acetylputrescine. Acetyl-CoA + Putrescine <=> CoA + N-Acetylputrescine (R01154, EC 2.3.1.57). Catalysed by diamine N-acetyltransferase: MCHK_3521.
Putrescine => 4-Aminobutyraldehyde. Putrescine + Pyruvate <=> 4-Aminobutyraldehyde + L-Alanine (R08714, EC 2.6.1.113). Catalysed by putrescine---pyruvate transaminase: MCHK_2850.
Creatinine <=> Creatine. Creatinine + H2O <=> Creatine (R01884, EC 3.5.2.10). Catalysed by creatinine amidohydrolase: MCHK_2922, MCHK_4876.
Creatinine => N-Methylhydantoin. Creatinine + H2O <=> N-Methylhydantoin + Ammonia (R02922, EC 3.5.4.21). Catalysed by cytosine/creatinine deaminase: MCHK_2917, MCHK_6395.
N-Methylhydantoin <=> N-Carbamoylsarcosine. ATP + N-Methylhydantoin + 2 H2O <=> ADP + Orthophosphate + N-Carbamoylsarcosine (R03187, EC 3.5.2.14). Catalysed by N-methylhydantoinase A: MCHK_0246, MCHK_0314, MCHK_5854; N-methylhydantoinase B: MCHK_0315, MCHK_5855.
L-Glutamate 5-semialdehyde => L-Glutamate. L-Glutamate 5-semialdehyde + NAD+ + H2O <=> L-Glutamate + NADH + H+ (R00245, EC 1.2.1.88). Catalysed by RHH-type transcriptional regulator, proline utilization regulon repressor / proline dehydrogenase / delta 1-pyrroline-5-carboxylate dehydrogenase: putA.
(S)-1-Pyrroline-5-carboxylate => L-Glutamate. (S)-1-Pyrroline-5-carboxylate + NAD+ + 2 H2O <=> L-Glutamate + NADH + H+ (R00707, EC 1.2.1.88). Catalysed by RHH-type transcriptional regulator, proline utilization regulon repressor / proline dehydrogenase / delta 1-pyrroline-5-carboxylate dehydrogenase: putA.
L-1-Pyrroline-3-hydroxy-5-carboxylate => Hydroxyproline. Hydroxyproline + NAD+ <=> L-1-Pyrroline-3-hydroxy-5-carboxylate + NADH + H+ (R03291, EC 1.5.1.2). Catalysed by pyrroline-5-carboxylate reductase: MCHK_0186.
L-1-Pyrroline-3-hydroxy-5-carboxylate => Hydroxyproline. Hydroxyproline + NADP+ <=> L-1-Pyrroline-3-hydroxy-5-carboxylate + NADPH + H+ (R03293, EC 1.5.1.2). Catalysed by pyrroline-5-carboxylate reductase: MCHK_0186.
L-4-Hydroxyglutamate semialdehyde => L-erythro-4-Hydroxyglutamate. L-erythro-4-Hydroxyglutamate + NADH + H+ <=> L-4-Hydroxyglutamate semialdehyde + NAD+ + H2O (R05051, EC 1.2.1.88). Catalysed by RHH-type transcriptional regulator, proline utilization regulon repressor / proline dehydrogenase / delta 1-pyrroline-5-carboxylate dehydrogenase: putA.
L-erythro-4-Hydroxyglutamate => (4R)-4-Hydroxy-2-oxoglutarate. L-erythro-4-Hydroxyglutamate + 2-Oxoglutarate <=> (4R)-4-Hydroxy-2-oxoglutarate + L-Glutamate (R05052, EC 2.6.1.1). Catalysed by aspartate aminotransferase: MCHK_4149; aspartate aminotransferase: MCHK_2184.
L-erythro-4-Hydroxyglutamate => (4R)-4-Hydroxy-2-oxoglutarate. D-Aspartate + (4R)-4-Hydroxy-2-oxoglutarate <=> Oxaloacetate + L-erythro-4-Hydroxyglutamate (R05053, EC 2.6.1.21). Catalysed by D-alanine transaminase: MCHK_2179.
L-1-Pyrroline-3-hydroxy-5-carboxylate => L-erythro-4-Hydroxyglutamate. L-1-Pyrroline-3-hydroxy-5-carboxylate + NAD+ + 2 H2O <=> L-erythro-4-Hydroxyglutamate + NADH + H+ (R04444, EC 1.2.1.88). Catalysed by RHH-type transcriptional regulator, proline utilization regulon repressor / proline dehydrogenase / delta 1-pyrroline-5-carboxylate dehydrogenase: putA.
L-1-Pyrroline-3-hydroxy-5-carboxylate => L-erythro-4-Hydroxyglutamate. L-1-Pyrroline-3-hydroxy-5-carboxylate + NADP+ + 2 H2O <=> L-erythro-4-Hydroxyglutamate + NADPH + H+ (R04445, EC 1.2.1.88). Catalysed by RHH-type transcriptional regulator, proline utilization regulon repressor / proline dehydrogenase / delta 1-pyrroline-5-carboxylate dehydrogenase: putA.
L-Ornithine <=> L-Proline. L-Ornithine <=> L-Proline + Ammonia (R00671, EC 4.3.1.12). Catalysed by ornithine cyclodeaminase: MCHK_0400.
Peptide => L-Proline. Peptide + H2O <=> L-Proline + Peptide (R00135, EC 3.4.11.5). Catalysed by proline iminopeptidase: pip (MCHK_1234).
trans-3-Hydroxy-L-proline => 1-Pyrroline-2-carboxylate. trans-3-Hydroxy-L-proline <=> 1-Pyrroline-2-carboxylate + H2O (R04374, EC 4.2.1.77). Catalysed by trans-L-3-hydroxyproline dehydratase: MCHK_0429.
cis-3-Hydroxy-L-proline => 1-Pyrroline-2-carboxylate. cis-3-Hydroxy-L-proline <=> 1-Pyrroline-2-carboxylate + H2O (R11625, EC 4.2.1.171). Catalysed by cis-L-3-hydroxyproline dehydratase: MCHK_0861.

## Other genes on the map
MCHK_0247: hydantoin utilization protein

## Modules complete in this genome
Polyamine biosynthesis, arginine => ornithine => putrescine (M00134)
GABA biosynthesis, eukaryotes, putrescine => GABA (M00135)
Proline biosynthesis, glutamate => proline (M00015)
Proline degradation, proline => glutamate (M00970)
